Coenzyme metabolism > chlorophyll metabolism > chlorophyll biosynthesis > chlorophyllide a oxygenase (CAO)
Triticum dicoccoides, MapMan bin assignment (PLAZA 5.0)

Identifier: 7.13.1.6
Parent bin: Coenzyme metabolism > chlorophyll metabolism > chlorophyll biosynthesis

Genes assigned to this bin (2):
- LOC119278824 (chlorophyllide a oxygenase, chloroplastic-like)
- LOC119270600 (chlorophyllide a oxygenase, chloroplastic)
